# O-Antigen repeat unit biosynthesis - Paenibacillus lycopersici
KEGG pathway plyc00542
Organism: Paenibacillus lycopersici (Prokaryotes > Bacteria > Bacilli > Paenibacillus)
Projected from a reference pathway through KEGG orthologs, so not all of it need apply to this organism.
Class: Metabolism > Glycan biosynthesis and metabolism

Genes
GXP70_28280: undecaprenyl/decaprenyl-phosphate alpha-N-acetylglucosaminyl 1-phosphate transferase [K02851; EC 2.7.8.33, 2.7.8.35]
